Other glycan degradation - Picosynechococcus sp. PCC 7002
KEGG pathway syp00511
Organism: Picosynechococcus sp. PCC 7002 (Prokaryotes > Bacteria > Cyanobacteriota > Picosynechococcus)
Projected from a reference pathway through KEGG orthologs, so not all of it need apply to this organism.
Class: Metabolism > Glycan biosynthesis and metabolism

Genes:
* ams1 (SYNPCC7002_A1252): alpha-mannosidase [K01191; EC 3.2.1.24]
* SYNPCC7002_A2862: Conserved hypothetical protein (DUF608) [K17108; EC 3.2.1.45]
